Organism: Planktothrix paucivesiculata PCC 9631. Proteins placed by automatic annotation (unreviewed entries).

Sub-pathway: thiamine phosphate from 4-amino-2-methyl-5-diphosphomethylpyrimidine and 4-methyl-5-(2-phosphoethyl)-thiazole
Step 1 of 1: thiamine phosphate synthase (EC 2.5.1.3). Genes: thiE (PL9631_1090008, A0A7Z9DW94)
  4-methyl-5-(2-phosphooxyethyl)-thiazole + 4-amino-2-methyl-5-(diphosphooxymethyl)pyrimidine + H(+) = thiamine phosphate + diphosphate [RHEA:22328]
  2-[(2R,5Z)-2-carboxy-4-methylthiazol-5(2H)-ylidene]ethyl phosphate + 4-amino-2-methyl-5-(diphosphooxymethyl)pyrimidine + 2 H(+) = thiamine phosphate + CO2 + diphosphate [RHEA:47844]
  2-(2-carboxy-4-methylthiazol-5-yl)ethyl phosphate + 4-amino-2-methyl-5-(diphosphooxymethyl)pyrimidine + 2 H(+) = thiamine phosphate + CO2 + diphosphate [RHEA:47848]

Sub-pathway: thiamine diphosphate from thiamine phosphate
Step 1 of 1: thiamine-phosphate kinase (EC 2.7.4.16). Genes: thiL (PL9631_650022, A0A7Z9E105)
  thiamine phosphate + ATP = thiamine diphosphate + ADP [RHEA:15913]

Not placed at a step:
Member: glycine oxidase (EC 1.4.3.19). Genes: thiG (PL9631_540015, A0A7Z9E1A0)
  glycine + O2 + H2O = glyoxylate + H2O2 + NH4(+) [RHEA:11532]
Member: phosphomethylpyrimidine synthase (EC 4.1.99.17). Genes: thiC (PL9631_1060024, A0A7Z9BGB2)
  5-amino-1-(5-phospho-beta-D-ribosyl)imidazole + S-adenosyl-L-methionine = 4-amino-2-methyl-5-(phosphooxymethyl)pyrimidine + CO + 5'-deoxyadenosine + formate + L-methionine + 3 H(+) [RHEA:24840]
Member: thiazole synthase (EC 2.8.1.10). Genes: thiG (PL9631_710023, A0A7Z9BUY2)
  [ThiS sulfur-carrier protein]-C-terminal-Gly-aminoethanethioate + 2-iminoacetate + 1-deoxy-D-xylulose 5-phosphate = [ThiS sulfur-carrier protein]-C-terminal Gly-Gly + 2-[(2R,5Z)-2-carboxy-4-methylthiazol-5(2H)-ylidene]ethyl phosphate + 2 H2O + H(+) [RHEA:26297]

Pathway: thiamine diphosphate biosynthesis (cofactor biosynthesis) in Planktothrix paucivesiculata PCC 9631.
